Aromatic amino acid biosynthesis in Paracoccus denitrificans PD1222

Genome GCF_000203895.1 (Alphaproteobacteria); 18 of 23 orthologous groups present.

- AroG1, 3-deoxy-D-arabino-heptulosonate 7-phosphate (DAHP) synthase (COG0722; EC 2.5.1.54): PDEN_RS23850 (WP_041530719.1, 354 aa)
- AroG2, 3-deoxy-D-arabino-heptulosonate 7-phosphate (DAHP) synthase (COG3200; EC 2.5.1.54): PDEN_RS19575 (WP_041530635.1, 469 aa)
- AroB, 3-dehydroquinate synthetase (COG0337; EC 4.2.3.4): PDEN_RS06335 (WP_011747606.1, 367 aa)
- AroQ, 3-dehydroquinate dehydratase (COG0757; EC 4.2.1.10): PDEN_RS00230 (WP_011746395.1, 144 aa)
- AroE, Shikimate 5-dehydrogenase (COG0169; EC 1.1.1.25): PDEN_RS14000 (WP_011749088.1, 282 aa), PDEN_RS23220 (WP_011750884.1, 268 aa)
- AroK, Shikimate kinase (COG0703; EC 2.7.1.71): PDEN_RS06330 (WP_011747605.1, 178 aa)
- AroA, 5-enolpyruvylshikimate-3-phosphate synthase (COG0128; EC 2.5.1.19): PDEN_RS11060 (WP_011748513.1, 443 aa)
- AroC, Chorismate synthase (COG0082; EC 4.2.3.5): PDEN_RS21575 (WP_011750558.1, 366 aa)
- PheA, Chorismate mutase (COG1605; EC 5.4.99.5): PDEN_RS03435 (WP_011747036.1, 105 aa), PDEN_RS15010 (WP_011749279.1, 151 aa), PDEN_RS19305 (WP_041530427.1, 98 aa)
- PheA2, Prephenate dehydratase (COG0077; EC 4.2.1.51): PDEN_RS07950 (WP_011747914.1, 213 aa), PDEN_RS08925 (WP_011748103.1, 295 aa)
- TyrA, Prephenate dehydrogenase (COG0287; EC 1.3.1.12): PDEN_RS06955 (WP_011747727.1, 311 aa)
- TrpE, Anthranilate/para-aminobenzoate synthases component I (COG0147): PDEN_RS10590 (WP_011748419.1, 500 aa), PDEN_RS22090 (WP_041530684.1, 377 aa)
- PabA, Anthranilate/para-aminobenzoate synthase component II (glutamine amidotransferase) (COG0512): PDEN_RS10610 (WP_011748423.1, 196 aa)
- TrpD, Anthranilate phosphoribosyltransferase glycosyltransferase domain (COG0547; EC 2.4.2.18): PDEN_RS10615 (WP_011748424.1, 345 aa)
- TrpF, Phosphoribosylanthranilate isomerase (COG0135; EC 5.3.1.24): PDEN_RS18850 (WP_011750024.1, 215 aa)
- TrpC, Indole-3-glycerol phosphate synthase (COG0134; EC 4.1.1.48): PDEN_RS10625 (WP_011748426.1, 263 aa)
- TrpA, Tryptophan synthase alpha chain (COG0159; EC 4.2.1.20): PDEN_RS01620 (WP_011746680.1, 265 aa)
- TrpB, Tryptophan synthase beta chain (COG0133; EC 4.2.1.20): PDEN_RS18860 (WP_011750026.1, 410 aa)
Not found in this genome: AroGA (COG2876), AroD (COG0710), AroK2 (COG1685), AroH (COG4401), TrpB2 (COG1350)
